Pathway: Pentose phosphate pathway - Spiroplasma sabaudiense
KEGG pathway ssab00030
Organism: Spiroplasma sabaudiense (Prokaryotes > Bacteria > Mycoplasmatota > Spiroplasma)
Derived from the reference map by orthology, which does not show that the pathway is active here.
Only part of this genome's gene assignments is listed here.
Class: Metabolism > Carbohydrate metabolism

Pentose phosphate pathway (Pentose phosphate cycle) (module M00004, partly present):
1) beta-D-Glucose 6-phosphate => D-Glucono-1,5-lactone 6-phosphate. Reaction R02736 or R10907.
2) D-Glucono-1,5-lactone 6-phosphate => 6-Phospho-D-gluconate. Reaction R02035.
3) 6-Phospho-D-gluconate => D-Ribulose 5-phosphate. Reaction R01528 or R10221.
4) D-Ribulose 5-phosphate <=> D-Xylulose 5-phosphate (R01529, EC 5.1.3.1). Catalysed by ribulose-phosphate 3-epimerase: rpe (SSABA_v1c06580).
5) From the product of step 3: D-Ribulose 5-phosphate <=> D-Ribose 5-phosphate. D-Ribose 5-phosphate <=> D-Ribulose 5-phosphate (R01056, EC 5.3.1.6). Catalysed by ribose 5-phosphate isomerase B: rpiB (SSABA_v1c00440).
6) D-Ribose 5-phosphate + D-Xylulose 5-phosphate <=> Sedoheptulose 7-phosphate + D-Glyceraldehyde 3-phosphate. Sedoheptulose 7-phosphate + D-Glyceraldehyde 3-phosphate <=> D-Ribose 5-phosphate + D-Xylulose 5-phosphate (R01641, EC 2.2.1.1). Catalysed by transketolase: tkt (SSABA_v1c05030).
7) Sedoheptulose 7-phosphate + D-Glyceraldehyde 3-phosphate <=> D-Erythrose 4-phosphate + D-Fructose 6-phosphate. Reaction R08575.
8) D-Erythrose 4-phosphate + D-Xylulose 5-phosphate <=> D-Fructose 6-phosphate + D-Glyceraldehyde 3-phosphate. D-Fructose 6-phosphate + D-Glyceraldehyde 3-phosphate <=> D-Erythrose 4-phosphate + D-Xylulose 5-phosphate (R01067, EC 2.2.1.1). Catalysed by transketolase: tkt.
9) D-Fructose 6-phosphate <=> alpha-D-Glucose 6-phosphate. alpha-D-Glucose 6-phosphate <=> D-Fructose 6-phosphate (R13199, EC 5.3.1.9). Catalysed by glucose-6-phosphate isomerase: pgi (SSABA_v1c06250).
10) alpha-D-Glucose 6-phosphate <=> beta-D-Glucose 6-phosphate (R02739, EC 5.3.1.9). Catalysed by glucose-6-phosphate isomerase: pgi.

Formaldehyde assimilation, ribulose monophosphate pathway (module M00345, partly present):
1) D-Ribulose 5-phosphate + Formaldehyde <=> D-arabino-Hex-3-ulose 6-phosphate. Reaction R05338.
2) D-arabino-Hex-3-ulose 6-phosphate <=> D-Fructose 6-phosphate. Reaction R05339.
3) D-Fructose 6-phosphate => D-Fructose 1,6-bisphosphate. ATP + D-Fructose 6-phosphate <=> ADP + D-Fructose 1,6-bisphosphate (R00756, EC 2.7.1.11). Catalysed by 6-phosphofructokinase 1: pfkA (SSABA_v1c01490).
4) D-Fructose 1,6-bisphosphate <=> D-Glyceraldehyde 3-phosphate. D-Fructose 1,6-bisphosphate <=> Glycerone phosphate + D-Glyceraldehyde 3-phosphate (R01068, EC 4.1.2.13). Catalysed by fructose-bisphosphate aldolase, class II: fbaA (SSABA_v1c08210).

Further reactions:
D-Ribose 5-phosphate <=> 5-Phospho-alpha-D-ribose 1-diphosphate. ATP + D-Ribose 5-phosphate <=> AMP + 5-Phospho-alpha-D-ribose 1-diphosphate (R01049, EC 2.7.6.1). Catalysed by ribose-phosphate pyrophosphokinase: prs (SSABA_v1c08390).
D-Glyceraldehyde 3-phosphate => 3-Phospho-D-glycerate. D-Glyceraldehyde 3-phosphate + NADP+ + H2O <=> 3-Phospho-D-glycerate + NADPH + H+ (R01058, EC 1.2.1.9). Catalysed by glyceraldehyde-3-phosphate dehydrogenase (NADP+): gapN (SSABA_v1c06200).
alpha-D-Glucose 6-phosphate <=> beta-D-Fructose 6-phosphate (R02740, EC 5.3.1.9). Catalysed by glucose-6-phosphate isomerase: pgi.
alpha-D-Ribose 1-phosphate <=> D-Ribose 5-phosphate (R01057, EC 5.4.2.2). Catalysed by phosphoglucomutase: manB (SSABA_v1c02730).
2-Deoxy-D-ribose 5-phosphate <=> D-Glyceraldehyde 3-phosphate. 2-Deoxy-D-ribose 5-phosphate <=> D-Glyceraldehyde 3-phosphate + Acetaldehyde (R01066, EC 4.1.2.4). Catalysed by deoxyribose-phosphate aldolase: deoC (SSABA_v1c05240).

Modules complete in this genome:
PRPP biosynthesis, ribose-5P => PRPP (M00005)
